L-histidine degradation into L-glutamate in Chthonomonas calidirosea T49

Class: Amino-acid degradation. Proteins placed by automatic annotation (unreviewed entries).

Other members. Genes: CCALI_01998 (S0EWM6)
